S-adenosyl-L-methionine biosynthesis in Aliidiomarina iranensis

Class: Amino-acid biosynthesis. Proteins placed by automatic annotation (unreviewed entries).

Sub-pathway: S-adenosyl-L-methionine from L-methionine
Step 1 of 1: methionine adenosyltransferase (EC 2.5.1.6). Genes: metK (CWE08_08020, A0A432VV42)
  L-methionine + ATP + H2O = S-adenosyl-L-methionine + phosphate + diphosphate [RHEA:21080]
